D-glucarate degradation in Marinobacter nanhaiticus D15-8W

Class: Carbohydrate acid metabolism. Proteins placed by automatic annotation (unreviewed entries).

Sub-pathway: 2,5-dioxopentanoate from D-glucarate
Step 2 of 2: 5-dehydro-4-deoxyglucarate dehydratase (EC 4.2.1.41). Genes: kdgD (J057_17495, N6WWQ0), kdgD (J057_11931, N6WWS1)
  5-dehydro-4-deoxy-D-glucarate + H(+) = 2,5-dioxopentanoate + CO2 + H2O [RHEA:24608]
